L-arginine biosynthesis in Sutterella megalosphaeroides

Class: Amino-acid biosynthesis. Proteins placed by automatic annotation (unreviewed entries).

Sub-pathway: carbamoyl phosphate from bicarbonate
Step 1 of 1: carbamoyl-phosphate synthase (glutamine-hydrolyzing) (EC 6.3.5.5). Genes: carA (SUTMEG_12390, A0A2Z6IDV7)
  hydrogencarbonate + L-glutamine + 2 ATP + H2O = carbamoyl phosphate + L-glutamate + 2 ADP + phosphate + 2 H(+) [RHEA:18633]
  L-glutamine + H2O = L-glutamate + NH4(+) [RHEA:15889]
Step 1 of 1: carbamoyl-phosphate synthase (glutamine-hydrolyzing) (EC 6.3.5.5); carbamoyl-phosphate synthase (ammonia) (EC 6.3.4.16). Genes: carB (SUTMEG_12380, A0A2Z6ICE3)
  hydrogencarbonate + L-glutamine + 2 ATP + H2O = carbamoyl phosphate + L-glutamate + 2 ADP + phosphate + 2 H(+) [RHEA:18633]
  hydrogencarbonate + NH4(+) + 2 ATP = carbamoyl phosphate + 2 ADP + phosphate + 2 H(+) [RHEA:18029]

Sub-pathway: L-arginine from L-ornithine and carbamoyl phosphate
Step 1 of 3: ornithine carbamoyltransferase (EC 2.1.3.3). Genes: argF (SUTMEG_12350, A0A2Z6IAE3)
  carbamoyl phosphate + L-ornithine = L-citrulline + phosphate + H(+) [RHEA:19513]
Step 2 of 3: argininosuccinate synthase (EC 6.3.4.5). Genes: argG (SUTMEG_06230, A0A2Z6I8T3)
  L-citrulline + L-aspartate + ATP = 2-(N(omega)-L-arginino)succinate + AMP + diphosphate + H(+) [RHEA:10932]
Step 3 of 3: argininosuccinate lyase (EC 4.3.2.1). Genes: argH_1 (SUTMEG_05040, A0A2Z6I842), SUTMEG_05600 (A0A2Z6I8E9), argH_2 (SUTMEG_06720, A0A2Z6I8K0)
  2-(N(omega)-L-arginino)succinate = fumarate + L-arginine [RHEA:24020]
